L-valine biosynthesis in Microsporum canis CBS 113480

Class: Amino-acid biosynthesis. Proteins placed by automatic annotation (unreviewed entries).

Sub-pathway: L-valine from pyruvate
Step 1 of 4: acetolactate synthase (EC 2.2.1.6). Genes: MCYG_00746 (C5FDR2)
  2 pyruvate + H(+) = (2S)-2-acetolactate + CO2 [RHEA:25249]
Step 2 of 4: ketol-acid reductoisomerase (NADP(+)) (EC 1.1.1.86); ketol-acid reductoisomerase [NAD(P)(+)] (EC 1.1.1.383). Genes: MCYG_04022 (C5FMW7)
  (2R)-2,3-dihydroxy-3-methylbutanoate + NADP(+) = (2S)-2-acetolactate + NADPH + H(+) [RHEA:22068]
  (2R,3R)-2,3-dihydroxy-3-methylpentanoate + NADP(+) = (S)-2-ethyl-2-hydroxy-3-oxobutanoate + NADPH + H(+) [RHEA:13493]
Step 3 of 4: dihydroxy-acid dehydratase (EC 4.2.1.9). Genes: MCYG_04051 (C5FMZ6), MCYG_05878 (C5FT56)
  (2R,3R)-2,3-dihydroxy-3-methylpentanoate = (S)-3-methyl-2-oxopentanoate + H2O [RHEA:27694]
  (2R)-2,3-dihydroxy-3-methylbutanoate = 3-methyl-2-oxobutanoate + H2O [RHEA:24809]

Not placed at a step:
Other members. Genes: MCYG_01187 (C5FF05)
